Organism: Psychrosphaera saromensis. Proteins placed by automatic annotation (unreviewed entries).

Sub-pathway: L-homoserine from L-aspartate
Step 1 of 3: aspartate kinase (EC 2.7.2.4). Genes: BTO11_12625 (A0A2S7UWQ6)
  L-aspartate + ATP = 4-phospho-L-aspartate + ADP [RHEA:23776]
Step 1 of 3: aspartate kinase (EC 2.7.2.4); homoserine dehydrogenase (EC 1.1.1.3). Genes: BTO11_07585 (A0A2S7UVK9)
  L-aspartate + ATP = 4-phospho-L-aspartate + ADP [RHEA:23776]
  L-homoserine + NAD(+) = L-aspartate 4-semialdehyde + NADH + H(+) [RHEA:15757]
  L-homoserine + NADP(+) = L-aspartate 4-semialdehyde + NADPH + H(+) [RHEA:15761]
Step 2 of 3: aspartate-semialdehyde dehydrogenase (EC 1.2.1.11). Genes: asd (BTO11_09420, A0A2S7UV45)
  L-aspartate 4-semialdehyde + phosphate + NADP(+) = 4-phospho-L-aspartate + NADPH + H(+) [RHEA:24284]
Step 3 of 3: homoserine dehydrogenase (EC 1.1.1.3). Genes: BTO11_01270 (A0A2S7UR45)
  L-homoserine + NAD(+) = L-aspartate 4-semialdehyde + NADH + H(+) [RHEA:15757]
  L-homoserine + NADP(+) = L-aspartate 4-semialdehyde + NADPH + H(+) [RHEA:15761]

Sub-pathway: L-methionine from L-homocysteine (MetH route)
Step 1 of 1: methionine synthase (EC 2.1.1.13). Genes: BTO11_06780 (A0A2S7UTU6)
  (6S)-5-methyl-5,6,7,8-tetrahydrofolate + L-homocysteine = (6S)-5,6,7,8-tetrahydrofolate + L-methionine [RHEA:11172]

Sub-pathway: O-succinyl-L-homoserine from L-homoserine
Step 1 of 1: homoserine O-succinyltransferase (EC 2.3.1.46). Genes: metAS (BTO11_06770, A0A2S7UUJ8)
  L-homoserine + succinyl-CoA = O-succinyl-L-homoserine + CoA [RHEA:22008]

Pathway: L-methionine biosynthesis via de novo pathway (amino-acid biosynthesis) in Psychrosphaera saromensis.
